MapMan bin: Cell division > cell cycle organisation > chromatin condensation > condensin I/II complex > condensin-I-specific components > component CAP-G
Species: Oryza sativa Japonica Group
Database: MapMan bin assignment (MapMan store resource 541)
Identifier: 13.2.2.1.3.2
Parent bin: Cell division > cell cycle organisation > chromatin condensation > condensin I/II complex > condensin-I-specific components

Genes assigned to this bin (1):
- LOC9269856 (uncharacterized LOC9269856)
